CTP biosynthesis via salvage pathway in Formicarius rufipectus

Class: Pyrimidine metabolism. Proteins placed by automatic annotation (unreviewed entries).

Sub-pathway: CTP from cytidine
Step 1 of 3: uridine/cytidine kinase (EC 2.7.1.48). Genes: Uck2 (FORRUF_R13962, A0A7L0NHL8)
  uridine + ATP = UMP + ADP + H(+) [RHEA:16825]
  cytidine + ATP = CMP + ADP + H(+) [RHEA:24674]
Step 1 of 3: uridine/cytidine kinase (EC 2.7.1.48). Genes: Uck1 (FORRUF_R00480, A0A7L0NFF1), Uckl1_1 (FORRUF_R13059, A0A7L0P2L7)
  cytidine + ATP = CMP + ADP + H(+) [RHEA:24674]
  uridine + ATP = UMP + ADP + H(+) [RHEA:16825]
